Organism: Theobroma cacao

Inferred computationally, by protein orthology, from the curated rice pathway; names of forms and residue numbers follow that pathway's proteins.

Steps (the source gives no order; links and order are inferred where one step's product is used by another):

Reaction 1: expression of ICE1 homolog
Outputs: TCM_017336
Compartment: nucleoplasm
Followed by: step 3, step 2

Reaction 2: expression of MYB15 homolog
Outputs: Homologues of MYB15 homolog
Compartment: nucleoplasm
Inhibited by: TCM_017336
Where:
  Homologues of MYB15 homolog = any of TCM_020889, TCM_026197
Followed by: step 3

Reaction 3: expression of CBF1 homolog
Outputs: CBF1 homolog
Compartment: nucleoplasm
Positive regulators: TCM_017336
Inhibited by: Homologues of MYB15 homolog
Where:
  CBF1 homolog = any of CBF1 homolog (TCM_016175), TCM_016175, DREB1G (TCM_016175)
Followed by: step 6, step 4

Reaction 4: expression of RAP2-1 homolog
Outputs: Homologues of RAP2.1 homolog
Compartment: nucleoplasm
Positive regulators: CBF1 homolog
Where:
  Homologues of RAP2.1 homolog = any of TCM_033791, TCM_000669

Reaction 5: expression of LOS2 homolog
Outputs: LOS2 homolog
Compartment: nucleoplasm
Where:
  LOS2 homolog = any of LOS2 homolog (TCM_014984), TCM_014984
Followed by: step 6

Reaction 6: expression of ZAT10 homolog
Outputs: TCM_000780
Compartment: nucleoplasm
Inhibited by: CBF1 homolog | LOS2 homolog

Reaction 7: expression of CTB1
Outputs: TCM_025558
Compartment: nucleoplasm

Reaction 8: expression of FR6
Outputs: TCM_029906
Compartment: nucleoplasm

Genes (10): TCM_000669, TCM_000780, TCM_014984, TCM_016175, TCM_017336, TCM_020889, TCM_025558, TCM_026197, TCM_029906, TCM_033791

Name of the pathway: Response to cold temperature
Plant Reactome R-TCA-8879007; GO: response to cold (GO:0009409)

Part of: Responses to stimuli: abiotic stimuli and stresses